Organism: Schaalia georgiae F0490. Proteins placed by automatic annotation (unreviewed entries).

Sub-pathway: L-histidine from 5-phospho-alpha-D-ribose 1-diphosphate
Step 4 of 9: 1-(5-phosphoribosyl)-5-[(5-phosphoribosylamino)methylideneamino]imidazole-4-carboxamide isomerase (EC 5.3.1.16). Genes: hisA (HMPREF1317_1008, J1H284)
  1-(5-phospho-beta-D-ribosyl)-5-[(5-phospho-beta-D-ribosylamino)methylideneamino]imidazole-4-carboxamide = 5-[(5-phospho-1-deoxy-D-ribulos-1-ylimino)methylamino]-1-(5-phospho-beta-D-ribosyl)imidazole-4-carboxamide [RHEA:15469]

Pathway: L-histidine biosynthesis (amino-acid biosynthesis) in Schaalia georgiae F0490.
